Glycerophospholipid metabolism in Chromobacterium amazonense DSM 26508
Subsystem of EMBL GEMs Chromobacterium amazonense DSM 26508, a genome-scale metabolic model of Chromobacterium amazonense DSM 26508. It holds 137 reactions and 23 genes.
The model file names no subsystems; reactions are grouped by the subsystem or pathway that their identifiers have in BiGG, VMH, KEGG or MetaCyc, so a group may be only a fragment of its pathway.

reaction | equation | compartment | EC | gene rule | PMID
Acyl-(acyl carrier protein):phosphate acyltransferase (C12:0) | Dodecanoyl-ACP (n-C12:0ACP) + H+ + Phosphate -> Acyl carrier protein + Dodecanoly-phosphate (n-C12:0) | cytosol | - | WP_043620885.1 or (WP_043620875.1 and WP_043620885.1) | -
Acyl-phosphate:glycerol-3-phosphate acyltransferase (C12:0) | Dodecanoly-phosphate (n-C12:0) + Glycerol 3-phosphate -> 1-dodecanoyl-sn-glycerol 3-phosphate + H+ + Phosphate | cytosol | - | WP_071109455.1 | -
1-tetradecanoyl-sn-glycerol 3-phosphate O-acyltransferase (n-C12:0) | 1-dodecanoyl-sn-glycerol 3-phosphate + Dodecanoyl-ACP (n-C12:0ACP) -> Acyl carrier protein + 1,2-didodecanoyl-sn-glycerol 3-phosphate | cytosol | 2.3.1.51 | WP_071109391.1 or WP_071110057.1 | -
CDP-diacylglycerol synthetase (n-C12:0) | CTP + H+ + 1,2-didodecanoyl-sn-glycerol 3-phosphate -> CDP-1,2-didodecanoylglycerol + Diphosphate | cytosol | 2.7.7.41 | WP_071108523.1 | -
CDP-Diacylglycerol pyrophostatase (n-C12:0) | CDP-1,2-didodecanoylglycerol + H2O -> CMP + 2 H+ + 1,2-didodecanoyl-sn-glycerol 3-phosphate | cytosol | 3.6.1.26 | WP_071108678.1 | -
Phosphatidate phosphatase (n-C12:0) | H2O + 1,2-didodecanoyl-sn-glycerol 3-phosphate -> 1,2-Diacyl-sn-glycerol (didodecanoyl, n-C12:0) + Phosphate | cytosol | - | WP_071108219.1 | -
Diacylglycerol kinase (n-C12:0) | 1,2-Diacyl-sn-glycerol (didodecanoyl, n-C12:0) + ATP -> ADP + H+ + 1,2-didodecanoyl-sn-glycerol 3-phosphate | cytosol | - | WP_043623973.1 | -
Phosphatidylglycerol synthase (n-C12:0) | CDP-1,2-didodecanoylglycerol + Glycerol 3-phosphate -> CMP + H+ + Phosphatidylglycerophosphate (didodecanoyl, n-C12:0) | cytosol | 2.7.8.5 | WP_071108176.1 | -
Phosphatidylglycerol phosphate phosphatase (n-C14:0) | H2O + Phosphatidylglycerophosphate (didodecanoyl, n-C12:0) -> Phosphatidylglycerol (didodecanoyl, n-C12:0) + Phosphate | cytosol | 3.1.3.27 | WP_071108219.1 or WP_071108937.1 | -
Phosphatidylserine syntase (n-C12:0) | CDP-1,2-didodecanoylglycerol + L-Serine -> CMP + H+ + Phosphatidylserine (didodecanoyl, n-C12:0) | cytosol | 2.7.8.8 | WP_071109198.1 | -
Phosphatidylserine decarboxylase (n-C12:0) | H+ + Phosphatidylserine (didodecanoyl, n-C12:0) -> CO2 + Phosphatidylethanolamine (didodecanoyl, n-C12:0) | cytosol | 4.1.1.65 | WP_071110012.1 | -
Acyl-(acyl carrier protein):phosphate acyltransferase (C14:0) | H+ + Myristoyl-ACP (n-C14:0ACP) + Phosphate -> Acyl carrier protein + Tetradecanoyl-phosphate (n-C14:0) | cytosol | - | WP_043620885.1 or (WP_043620875.1 and WP_043620885.1) | -
Acyl-phosphate:glycerol-3-phosphate acyltransferase (C14:0) | Glycerol 3-phosphate + Tetradecanoyl-phosphate (n-C14:0) -> 1-tetradecanoyl-sn-glycerol 3-phosphate + H+ + Phosphate | cytosol | - | WP_071109455.1 | -
1-tetradecanoyl-sn-glycerol 3-phosphate O-acyltransferase (n-C14:0) | 1-tetradecanoyl-sn-glycerol 3-phosphate + Myristoyl-ACP (n-C14:0ACP) -> Acyl carrier protein + 1,2-ditetradecanoyl-sn-glycerol 3-phosphate | cytosol | 2.3.1.51 | WP_071109391.1 or WP_071110057.1 | -
CDP-diacylglycerol synthetase (n-C14:0) | CTP + H+ + 1,2-ditetradecanoyl-sn-glycerol 3-phosphate -> CDP-1,2-ditetradecanoylglycerol + Diphosphate | cytosol | 2.7.7.41 | - | -
CDP-Diacylglycerol pyrophostatase (n-C14:0) | CDP-1,2-ditetradecanoylglycerol + H2O -> CMP + 2 H+ + 1,2-ditetradecanoyl-sn-glycerol 3-phosphate | cytosol | 3.6.1.26 | WP_071108678.1 | -
Phosphatidate phosphatase (n-C14:0) | H2O + 1,2-ditetradecanoyl-sn-glycerol 3-phosphate -> 1,2-Diacyl-sn-glycerol (ditetradecanoyl, n-C14:0) + Phosphate | cytosol | - | WP_071108219.1 | -
Diacylglycerol kinase (n-C14:0) | 1,2-Diacyl-sn-glycerol (ditetradecanoyl, n-C14:0) + ATP -> ADP + H+ + 1,2-ditetradecanoyl-sn-glycerol 3-phosphate | cytosol | - | WP_043623973.1 | -
Phosphatidylglycerol synthase (n-C14:0) | CDP-1,2-ditetradecanoylglycerol + Glycerol 3-phosphate -> CMP + H+ + Phosphatidylglycerophosphate (ditetradecanoyl, n-C14:0) | cytosol | - | WP_071108176.1 | -
Phosphatidylglycerol phosphate phosphatase (n-C14:0) | H2O + Phosphatidylglycerophosphate (ditetradecanoyl, n-C14:0) -> Phosphatidylglycerol (ditetradecanoyl, n-C14:0) + Phosphate | cytosol | - | WP_071108219.1 or WP_071108937.1 | -
Phosphatidylserine syntase (n-C14:0) | CDP-1,2-ditetradecanoylglycerol + L-Serine -> CMP + H+ + Phosphatidylserine (ditetradecanoyl, n-C14:0) | cytosol | - | WP_071109198.1 | -
Phosphatidylserine decarboxylase (n-C14:0) | H+ + Phosphatidylserine (ditetradecanoyl, n-C14:0) -> CO2 + Phosphatidylethanolamine (ditetradecanoyl, n-C14:0) | cytosol | - | WP_071110012.1 | -
Acyl-(acyl carrier protein):phosphate acyltransferase (C14:1) | H+ + Phosphate + Cis-tetradec-7-enoyl-[acyl-carrier protein] (n-C14:1) -> Acyl carrier protein + Tetradecanoyl-phosphate (n-C14:1) | cytosol | - | WP_043620885.1 or (WP_043620875.1 and WP_043620885.1) | -
Acyl-phosphate:glycerol-3-phosphate acyltransferase (C14:1) | Glycerol 3-phosphate + Tetradecanoyl-phosphate (n-C14:1) -> 1-tetradec-7-enoyl-sn-glycerol 3-phosphate + H+ + Phosphate | cytosol | - | WP_071109455.1 | -
1-tetradec-7-enoyl-sn-glycerol 3-phosphate O-acyltransferase (n-C14:1) | 1-tetradec-7-enoyl-sn-glycerol 3-phosphate + Cis-tetradec-7-enoyl-[acyl-carrier protein] (n-C14:1) -> Acyl carrier protein + 1,2-ditetradec-7-enoyl-sn-glycerol 3-phosphate | cytosol | 2.3.1.51 | WP_071110057.1 | -
CDP-diacylglycerol synthetase (n-C14:1) | CTP + H+ + 1,2-ditetradec-7-enoyl-sn-glycerol 3-phosphate -> CDP-1,2-ditetradec-7-enoylglycerol + Diphosphate | cytosol | 2.7.7.41 | - | -
CDP-Diacylglycerol pyrophostatase (n-C14:1) | CDP-1,2-ditetradec-7-enoylglycerol + H2O -> CMP + 2 H+ + 1,2-ditetradec-7-enoyl-sn-glycerol 3-phosphate | cytosol | 3.6.1.26 | WP_071108678.1 | -
Phosphatidate phosphatase (n-C14:1) | H2O + 1,2-ditetradec-7-enoyl-sn-glycerol 3-phosphate -> 1,2-Diacyl-sn-glycerol (ditetradec-7-enoyl, n-C14:1) + Phosphate | cytosol | - | WP_071108219.1 | -
Diacylglycerol kinase (n-C14:1) | 1,2-Diacyl-sn-glycerol (ditetradec-7-enoyl, n-C14:1) + ATP -> ADP + H+ + 1,2-ditetradec-7-enoyl-sn-glycerol 3-phosphate | cytosol | - | WP_043623973.1 | -
Phosphatidylglycerol synthase (n-C14:1) | CDP-1,2-ditetradec-7-enoylglycerol + Glycerol 3-phosphate -> CMP + H+ + Phosphatidylglycerophosphate (ditetradec-7-enoyl, n-C14:1) | cytosol | - | WP_071108176.1 | -
Phosphatidylglycerol phosphate phosphatase (n-C14:1) | H2O + Phosphatidylglycerophosphate (ditetradec-7-enoyl, n-C14:1) -> Phosphatidylglycerol (ditetradec-7-enoyl, n-C14:1) + Phosphate | cytosol | - | WP_071108219.1 or WP_071108937.1 | -
Phosphatidylserine syntase (n-C14:1) | CDP-1,2-ditetradec-7-enoylglycerol + L-Serine -> CMP + H+ + Phosphatidylserine (ditetradec-7-enoyl, n-C14:1) | cytosol | - | WP_071109198.1 | -
Phosphatidylserine decarboxylase (n-C14:1) | H+ + Phosphatidylserine (ditetradec-7-enoyl, n-C14:1) -> CO2 + Phosphatidylethanolamine (ditetradec-7-enoyl, n-C14:1) | cytosol | - | WP_071110012.1 | -
Acylphosphatase (C14:1) | H2O + Tetradecanoyl-phosphate (n-C14:1) -> 2 H+ + Phosphate + Tetradecenoate (n-C14:1) | cytosol | - | - | -
Acyl-(acyl carrier protein):phosphate acyltransferase (C16:0) | H+ + Palmitoyl-ACP (n-C16:0ACP) + Phosphate -> Acyl carrier protein + Hexadecanoyl-phosphate (n-C16:0) | cytosol | - | WP_043620885.1 or (WP_043620875.1 and WP_043620885.1) | -
Acyl-phosphate:glycerol-3-phosphate acyltransferase (C16:0) | Glycerol 3-phosphate + Hexadecanoyl-phosphate (n-C16:0) -> 1-hexadecanoyl-sn-glycerol 3-phosphate + H+ + Phosphate | cytosol | - | WP_071109455.1 | -
1-hexadecanoyl-sn-glycerol 3-phosphate O-acyltransferase (n-C16:0) | 1-hexadecanoyl-sn-glycerol 3-phosphate + Palmitoyl-ACP (n-C16:0ACP) -> Acyl carrier protein + 1,2-dihexadecanoyl-sn-glycerol 3-phosphate | cytosol | 2.3.1.51 | WP_043624243.1 or WP_071109391.1 or WP_071110057.1 | -
CDP-diacylglycerol synthetase (n-C16:0) | CTP + H+ + 1,2-dihexadecanoyl-sn-glycerol 3-phosphate -> CDP-1,2-dihexadecanoylglycerol + Diphosphate | cytosol | 2.7.7.41 | WP_071108523.1 | -
CDP-Diacylglycerol pyrophostatase (n-C16:0) | CDP-1,2-dihexadecanoylglycerol + H2O -> CMP + 2 H+ + 1,2-dihexadecanoyl-sn-glycerol 3-phosphate | cytosol | 3.6.1.26 | WP_071108678.1 | -
Phosphatidate phosphatase (n-C16:0) | H2O + 1,2-dihexadecanoyl-sn-glycerol 3-phosphate -> 1,2-Diacyl-sn-glycerol (dihexadecanoyl, n-C16:0) + Phosphate | cytosol | 3.1.3.4 | WP_071108219.1 or WP_071109969.1 | -
Diacylglycerol kinase (n-C16:0) | 1,2-Diacyl-sn-glycerol (dihexadecanoyl, n-C16:0) + ATP -> ADP + H+ + 1,2-dihexadecanoyl-sn-glycerol 3-phosphate | cytosol | 2.7.1.107 | WP_043623973.1 | -
CDPPT160 | CDP-1,2-dihexadecanoylglycerol + Myo-Inositol -> CMP + H+ + Phosphatidyl 1D myo inositol | cytosol | - | - | -
Phosphatidylglycerol synthase (n-C16:0) | CDP-1,2-dihexadecanoylglycerol + Glycerol 3-phosphate -> CMP + H+ + Phosphatidylglycerophosphate (dihexadecanoyl, n-C16:0) | cytosol | 2.7.8.5 | WP_071108176.1 | -
Phosphatidylglycerol phosphate phosphatase (n-C16:0) | H2O + Phosphatidylglycerophosphate (dihexadecanoyl, n-C16:0) -> Phosphatidylglycerol (dihexadecanoyl, n-C16:0) + Phosphate | cytosol | 3.1.3.27 | WP_071108219.1 or WP_071108937.1 | -
Phosphatidylserine syntase (n-C16:0) | CDP-1,2-dihexadecanoylglycerol + L-Serine -> CMP + H+ + Phosphatidylserine (dihexadecanoyl, n-C16:0) | cytosol | 2.7.8.8 | WP_071109198.1 | -
Phosphatidylserine decarboxylase (n-C16:0) | H+ + Phosphatidylserine (dihexadecanoyl, n-C16:0) -> CO2 + Phosphatidylethanolamine (dihexadecanoyl, n-C16:0) | cytosol | 4.1.1.65 | WP_071110012.1 | -
Acyl-(acyl carrier protein):phosphate acyltransferase (C16:1) | H+ + Cis-hexadec-9-enoyl-[acyl-carrier protein] (n-C16:1) + Phosphate -> Acyl carrier protein + Hexadecanoyl-phosphate (n-C16:1) | cytosol | - | WP_043620885.1 or (WP_043620875.1 and WP_043620885.1) | -
Acyl-phosphate:glycerol-3-phosphate acyltransferase (C16:1) | Glycerol 3-phosphate + Hexadecanoyl-phosphate (n-C16:1) -> 1-hexadec-9-enoyl-sn-glycerol 3-phosphate + H+ + Phosphate | cytosol | - | WP_071109455.1 | -
1-hexadec-7-enoyl-sn-glycerol 3-phosphate O-acyltransferase (n-C16:1) | 1-hexadec-9-enoyl-sn-glycerol 3-phosphate + Cis-hexadec-9-enoyl-[acyl-carrier protein] (n-C16:1) -> Acyl carrier protein + 1,2-dihexadec-9-enoyl-sn-glycerol 3-phosphate | cytosol | 2.3.1.51 | WP_071109391.1 or WP_071110057.1 | -
CDP-diacylglycerol synthetase (n-C16:1) | CTP + H+ + 1,2-dihexadec-9-enoyl-sn-glycerol 3-phosphate -> CDP-1,2-dihexadec-9-enoylglycerol + Diphosphate | cytosol | 2.7.7.41 | WP_071108523.1 | -
CDP-Diacylglycerol pyrophostatase (n-C16:1) | CDP-1,2-dihexadec-9-enoylglycerol + H2O -> CMP + 2 H+ + 1,2-dihexadec-9-enoyl-sn-glycerol 3-phosphate | cytosol | 3.6.1.26 | WP_071108678.1 | -
Phosphatidate phosphatase (n-C16:1) | H2O + 1,2-dihexadec-9-enoyl-sn-glycerol 3-phosphate -> 1,2-Diacyl-sn-glycerol (dihexadec-9-enoyl, n-C16:1) + Phosphate | cytosol | - | WP_071108219.1 | -
Diacylglycerol kinase (n-C16:1) | 1,2-Diacyl-sn-glycerol (dihexadec-9-enoyl, n-C16:1) + ATP -> ADP + H+ + 1,2-dihexadec-9-enoyl-sn-glycerol 3-phosphate | cytosol | - | WP_043623973.1 | -
Phosphatidylglycerol synthase (n-C16:1) | CDP-1,2-dihexadec-9-enoylglycerol + Glycerol 3-phosphate -> CMP + H+ + Phosphatidylglycerophosphate (dihexadec-9-enoyl, n-C16:1) | cytosol | 2.7.8.5 | WP_071108176.1 | -
Phosphatidylglycerol phosphate phosphatase (n-C16:1) | H2O + Phosphatidylglycerophosphate (dihexadec-9-enoyl, n-C16:1) -> Phosphatidylglycerol (dihexadec-9-enoyl, n-C16:1) + Phosphate | cytosol | 3.1.3.27 | WP_071108219.1 or WP_071108937.1 | -
Phosphatidylserine syntase (n-C16:1) | CDP-1,2-dihexadec-9-enoylglycerol + L-Serine -> CMP + H+ + Phosphatidylserine (dihexadec-9-enoyl, n-C16:1) | cytosol | 2.7.8.8 | WP_071109198.1 | -
Phosphatidylserine decarboxylase (n-C16:1) | H+ + Phosphatidylserine (dihexadec-9-enoyl, n-C16:1) -> CO2 + Phosphatidylethanolamine (dihexadec-9enoyl, n-C16:1) | cytosol | 4.1.1.65 | WP_071110012.1 | -
Acyl-(acyl carrier protein):phosphate acyltransferase (C18:0) | H+ + Octadecanoyl-ACP (n-C18:0ACP) + Phosphate -> Acyl carrier protein + Octadecanoyl-phosphate (n-C18:0) | cytosol | - | WP_043620885.1 or (WP_043620875.1 and WP_043620885.1) | -
Acyl-phosphate:glycerol-3-phosphate acyltransferase (C18:0) | Glycerol 3-phosphate + Octadecanoyl-phosphate (n-C18:0) -> 1-octadecanoyl-sn-glycerol 3-phosphate + H+ + Phosphate | cytosol | - | WP_071109455.1 | -
1-octadecanoyl-sn-glycerol 3-phosphate O-acyltransferase (n-C18:0) | 1-octadecanoyl-sn-glycerol 3-phosphate + Octadecanoyl-ACP (n-C18:0ACP) -> Acyl carrier protein + 1,2-dioctadecanoyl-sn-glycerol 3-phosphate | cytosol | 2.3.1.51 | WP_071109391.1 or WP_071110057.1 | -
CDP-diacylglycerol synthetase (n-C18:0) | CTP + H+ + 1,2-dioctadecanoyl-sn-glycerol 3-phosphate -> CDP-1,2-dioctadecanoylglycerol + Diphosphate | cytosol | 2.7.7.41 | WP_071108523.1 | -
CDP-Diacylglycerol pyrophostatase (n-C18:0) | CDP-1,2-dioctadecanoylglycerol + H2O -> CMP + 2 H+ + 1,2-dioctadecanoyl-sn-glycerol 3-phosphate | cytosol | 3.6.1.26 | WP_071108678.1 | -
Phosphatidate phosphatase (n-C18:0) | H2O + 1,2-dioctadecanoyl-sn-glycerol 3-phosphate -> 1,2-Diacyl-sn-glycerol (dioctadecanoyl, n-C18:0) + Phosphate | cytosol | - | WP_071108219.1 | -
Diacylglycerol kinase (n-C18:0) | 1,2-Diacyl-sn-glycerol (dioctadecanoyl, n-C18:0) + ATP -> ADP + H+ + 1,2-dioctadecanoyl-sn-glycerol 3-phosphate | cytosol | - | WP_043623973.1 | -
Phosphatidylglycerol synthase (n-C18:0) | CDP-1,2-dioctadecanoylglycerol + Glycerol 3-phosphate -> CMP + H+ + Phosphatidylglycerophosphate (dioctadecanoyl, n-C18:0) | cytosol | 2.7.8.5 | WP_071108176.1 | -
Phosphatidylglycerol phosphate phosphatase (n-C18:0) | H2O + Phosphatidylglycerophosphate (dioctadecanoyl, n-C18:0) -> Phosphatidylglycerol (dioctadecanoyl, n-C18:0) + Phosphate | cytosol | 3.1.3.27 | WP_071108219.1 or WP_071108937.1 | -
Phosphatidylserine syntase (n-C18:0) | CDP-1,2-dioctadecanoylglycerol + L-Serine -> CMP + H+ + Phosphatidylserine (dioctadecanoyl, n-C18:0) | cytosol | 2.7.8.8 | WP_071109198.1 | -
Phosphatidylserine decarboxylase (n-C18:0) | H+ + Phosphatidylserine (dioctadecanoyl, n-C18:0) -> CO2 + Phosphatidylethanolamine (dioctadecanoyl, n-C18:0) | cytosol | 4.1.1.65 | WP_071110012.1 | -
Acyl-(acyl carrier protein):phosphate acyltransferase (C18:1) | H+ + Cis-octadec-11-enoyl-[acyl-carrier protein] (n-C18:1) + Phosphate -> Acyl carrier protein + Octadecanoyl-phosphate (n-C18:1) | cytosol | - | WP_043620885.1 or (WP_043620875.1 and WP_043620885.1) | -
Acyl-phosphate:glycerol-3-phosphate acyltransferase (C18:1) | Glycerol 3-phosphate + Octadecanoyl-phosphate (n-C18:1) -> 1-octadec-11-enoyl-sn-glycerol 3-phosphate + H+ + Phosphate | cytosol | - | WP_071109455.1 | -
1-octadec-7-enoyl-sn-glycerol 3-phosphate O-acyltransferase (n-C18:1) | 1-octadec-11-enoyl-sn-glycerol 3-phosphate + Cis-octadec-11-enoyl-[acyl-carrier protein] (n-C18:1) -> Acyl carrier protein + 1,2-dioctadec-11-enoyl-sn-glycerol 3-phosphate | cytosol | 2.3.1.51 | WP_071109391.1 or WP_071110057.1 | -
CDP-diacylglycerol synthetase (n-C18:1) | CTP + H+ + 1,2-dioctadec-11-enoyl-sn-glycerol 3-phosphate -> CDP-1,2-dioctadec-11-enoylglycerol + Diphosphate | cytosol | 2.7.7.41 | WP_071108523.1 | -
CDP-Diacylglycerol pyrophostatase (n-C18:1) | CDP-1,2-dioctadec-11-enoylglycerol + H2O -> CMP + 2 H+ + 1,2-dioctadec-11-enoyl-sn-glycerol 3-phosphate | cytosol | 3.6.1.26 | WP_071108678.1 | -
Phosphatidate phosphatase (n-C18:1) | H2O + 1,2-dioctadec-11-enoyl-sn-glycerol 3-phosphate -> 1,2-Diacyl-sn-glycerol (dioctadec-11-enoyl, n-C18:1) + Phosphate | cytosol | - | WP_071108219.1 | -
Diacylglycerol kinase (n-C18:1) | 1,2-Diacyl-sn-glycerol (dioctadec-11-enoyl, n-C18:1) + ATP -> ADP + H+ + 1,2-dioctadec-11-enoyl-sn-glycerol 3-phosphate | cytosol | - | WP_043623973.1 | -
Phosphatidylglycerol synthase (n-C18:1) | CDP-1,2-dioctadec-11-enoylglycerol + Glycerol 3-phosphate -> CMP + H+ + Phosphatidylglycerophosphate (dioctadec-11-enoyl, n-C18:1) | cytosol | 2.7.8.5 | WP_071108176.1 | -
Phosphatidylglycerol phosphate phosphatase (n-C18:1) | H2O + Phosphatidylglycerophosphate (dioctadec-11-enoyl, n-C18:1) -> Phosphatidylglycerol (dioctadec-11-enoyl, n-C18:1) + Phosphate | cytosol | 3.1.3.27 | WP_071108219.1 or WP_071108937.1 | -
Phosphatidylserine syntase (n-C18:1) | CDP-1,2-dioctadec-11-enoylglycerol + L-Serine -> CMP + H+ + Phosphatidylserine (dioctadec-11-enoyl, n-C18:1) | cytosol | 2.7.8.8 | WP_071109198.1 | -
Phosphatidylserine decarboxylase (n-C18:1) | H+ + Phosphatidylserine (dioctadec-11-enoyl, n-C18:1) -> CO2 + Phosphatidylethanolamine (dioctadec-11-enoyl, n-C18:1) | cytosol | 4.1.1.65 | WP_071110012.1 | -
Glycerophosphodiester phosphodiesterase (Glycerophosphocholine) | Sn-Glycero-3-phosphocholine + H2O -> Choline + Glycerol 3-phosphate + H+ | cytosol | 3.1.4.46 | WP_071109325.1 or WP_083340766.1 | -
Glycerol-3-phosphate dehydrogenase (NAD) | Glycerol 3-phosphate + NAD+ <-> Dihydroxyacetone phosphate + H+ + NADH | cytosol | 1.1.1.94 | WP_071109211.1 or WP_071110764.1 | -
Glycerol-3-phosphate dehydrogenase (NADP) | Dihydroxyacetone phosphate + H+ + NADPH -> Glycerol 3-phosphate + NADP+ | cytosol | 1.1.1.94 | WP_071109211.1 | -
Glycerophosphodiester phosphodiesterase (Glycerophosphoethanolamine) | Sn-Glycero-3-phosphoethanolamine + H2O -> Ethanolamine + Glycerol 3-phosphate + H+ | cytosol | 3.1.4.46 | WP_071109325.1 or WP_071110289.1 or WP_083340766.1 | -
Glycerophosphodiester phosphodiesterase (Glycerophosphoserine) | Glycerophosphoserine + H2O -> Glycerol 3-phosphate + H+ + L-Serine | cytosol | 3.1.4.46 | WP_071109325.1 | -
Glycerophosphodiester phosphodiesterase (Glycerophosphoglycerol) | Glycerophosphoglycerol + H2O -> Glycerol + Glycerol 3-phosphate + H+ | cytosol | 3.1.4.46 | WP_071109325.1 | -
Glycerophosphodiester phosphodiesterase (Glycerophosphoinositol) | Sn-Glycero-3-phospho-1-inositol + H2O -> Glycerol 3-phosphate + H+ + Myo-Inositol | cytosol | 3.1.4.44 | WP_071109325.1 | -
Phosphatidylglycerol phosphate phosphatase (periplasm, n-C14:0) | H2O + Phosphatidylglycerophosphate (didodecanoyl, n-C12:0) -> Phosphatidylglycerol (didodecanoyl, n-C12:0) + Phosphate | periplasm | 3.1.3.27 | WP_071108219.1 or WP_071108937.1 | -
Cardiolipin synthase (periplasmic, n-C12:0) | 2 Phosphatidylglycerol (didodecanoyl, n-C12:0) <-> Cardiolipin (tetradodecanoyl, n-C12:0) + Glycerol | periplasm | - | WP_071109506.1 or WP_071110042.1 | -
Cardiolipin hydrolase (periplasm, n-C12:0) | Cardiolipin (tetradodecanoyl, n-C12:0) + H2O -> H+ + 1,2-didodecanoyl-sn-glycerol 3-phosphate + Phosphatidylglycerol (didodecanoyl, n-C12:0) | periplasm | - | - | -
Phospholipase A2 (phosphatidate, n-C12:0) (periplasm) | H2O + 1,2-didodecanoyl-sn-glycerol 3-phosphate -> 1-dodecanoyl-sn-glycerol 3-phosphate + Dodecanoate (n-C12:0) + H+ | periplasm | 3.1.1.4 | - | -
Lysophospholipase L1 (2-acylglycerophosphotidate, n-C12:0) (periplasm) | 1-dodecanoyl-sn-glycerol 3-phosphate + H2O -> Dodecanoate (n-C12:0) + Glycerol 3-phosphate + H+ | periplasm | 3.1.1.5 | WP_083340848.1 | -
Cardiolipin synthase (periplasmic, n-C14:0) | 2 Phosphatidylglycerol (ditetradecanoyl, n-C14:0) <-> Cardiolipin (tetratetradecanoyl, n-C14:0) + Glycerol | periplasm | - | WP_071109506.1 or WP_071110042.1 | -
Cardiolipin hydrolase (periplasm, n-C14:0) | Cardiolipin (tetratetradecanoyl, n-C14:0) + H2O -> H+ + 1,2-ditetradecanoyl-sn-glycerol 3-phosphate + Phosphatidylglycerol (ditetradecanoyl, n-C14:0) | periplasm | - | - | -
Phospholipase A2 (phosphatidate, n-C14:0) (periplasm) | H2O + 1,2-ditetradecanoyl-sn-glycerol 3-phosphate -> 1-tetradecanoyl-sn-glycerol 3-phosphate + H+ + Tetradecanoate (n-C14:0) | periplasm | 3.1.1.4 | - | -
Lysophospholipase L1 (2-acylglycerophosphotidate, n-C14:0) (periplasm) | 1-tetradecanoyl-sn-glycerol 3-phosphate + H2O -> Glycerol 3-phosphate + H+ + Tetradecanoate (n-C14:0) | periplasm | 3.1.1.5 | WP_083340848.1 | -
Cardiolipin synthase (periplasmic, n-C14:1) | 2 Phosphatidylglycerol (ditetradec-7-enoyl, n-C14:1) <-> Cardiolipin (tetratetradec-7-enoyl, n-C14:1) + Glycerol | periplasm | - | WP_071109506.1 or WP_071110042.1 | -
Cardiolipin hydrolase (periplasm, n-C14:1) | Cardiolipin (tetratetradec-7-enoyl, n-C14:1) + H2O -> H+ + 1,2-ditetradec-7-enoyl-sn-glycerol 3-phosphate + Phosphatidylglycerol (ditetradec-7-enoyl, n-C14:1) | periplasm | - | - | -
Phospholipase A2 (phosphatidate, n-C14:1) (periplasm) | H2O + 1,2-ditetradec-7-enoyl-sn-glycerol 3-phosphate -> 1-tetradec-7-enoyl-sn-glycerol 3-phosphate + H+ + Tetradecenoate (n-C14:1) | periplasm | 3.1.1.4 | - | -
Lysophospholipase L1 (2-acylglycerophosphotidate, n-C14:1) (periplasm) | 1-tetradec-7-enoyl-sn-glycerol 3-phosphate + H2O -> Glycerol 3-phosphate + H+ + Tetradecenoate (n-C14:1) | periplasm | 3.1.1.5 | WP_083340848.1 | -
Cardiolipin synthase (periplasmic, n-C16:0) | 2 Phosphatidylglycerol (dihexadecanoyl, n-C16:0) <-> Cardiolipin (tetrahexadecanoyl, n-C16:0) + Glycerol | periplasm | - | WP_071109506.1 or WP_071110042.1 | -
Cardiolipin hydrolase (periplasm, n-C16:0) | Cardiolipin (tetrahexadecanoyl, n-C16:0) + H2O -> H+ + 1,2-dihexadecanoyl-sn-glycerol 3-phosphate + Phosphatidylglycerol (dihexadecanoyl, n-C16:0) | periplasm | - | - | -
Phospholipase A2 (phosphatidate, n-C16:0) (periplasm) | H2O + 1,2-dihexadecanoyl-sn-glycerol 3-phosphate -> 1-hexadecanoyl-sn-glycerol 3-phosphate + H+ + Hexadecanoate (n-C16:0) | periplasm | 3.1.1.4 | - | -
Lysophospholipase L1 (2-acylglycerophosphotidate, n-C16:0) (periplasm) | 1-hexadecanoyl-sn-glycerol 3-phosphate + H2O -> Glycerol 3-phosphate + H+ + Hexadecanoate (n-C16:0) | periplasm | 3.1.1.5 | WP_083340848.1 | -
Cardiolipin synthase (periplasmic, n-C16:1) | 2 Phosphatidylglycerol (dihexadec-9-enoyl, n-C16:1) <-> Cardiolipin (tetrahexadec-9-enoyl, n-C16:1) + Glycerol | periplasm | - | WP_071109506.1 or WP_071110042.1 | -
Cardiolipin hydrolase (periplasm, n-C16:1) | Cardiolipin (tetrahexadec-9-enoyl, n-C16:1) + H2O -> H+ + 1,2-dihexadec-9-enoyl-sn-glycerol 3-phosphate + Phosphatidylglycerol (dihexadec-9-enoyl, n-C16:1) | periplasm | - | - | -
Phospholipase A2 (phosphatidate, n-C16:1) (periplasm) | H2O + 1,2-dihexadec-9-enoyl-sn-glycerol 3-phosphate -> 1-hexadec-9-enoyl-sn-glycerol 3-phosphate + H+ + Hexadecenoate (n-C16:1) | periplasm | - | - | -
Lysophospholipase L1 (2-acylglycerophosphotidate, n-C16:1) (periplasm) | 1-hexadec-9-enoyl-sn-glycerol 3-phosphate + H2O -> Glycerol 3-phosphate + H+ + Hexadecenoate (n-C16:1) | periplasm | - | WP_083340848.1 | -
Cardiolipin synthase (periplasmic, n-C18:0) | 2 Phosphatidylglycerol (dioctadecanoyl, n-C18:0) <-> Cardiolipin (tetraoctadecanoyl, n-C18:0) + Glycerol | periplasm | - | WP_071109506.1 or WP_071110042.1 | -
Cardiolipin hydrolase (periplasm, n-C18:0) | Cardiolipin (tetraoctadecanoyl, n-C18:0) + H2O -> H+ + 1,2-dioctadecanoyl-sn-glycerol 3-phosphate + Phosphatidylglycerol (dioctadecanoyl, n-C18:0) | periplasm | - | - | -
Phospholipase A2 (phosphatidate, n-C18:0) (periplasm) | H2O + 1,2-dioctadecanoyl-sn-glycerol 3-phosphate -> 1-octadecanoyl-sn-glycerol 3-phosphate + H+ + Octadecanoate (n-C18:0) | periplasm | 3.1.1.4 | - | -
Lysophospholipase L1 (2-acylglycerophosphotidate, n-C18:0) (periplasm) | 1-octadecanoyl-sn-glycerol 3-phosphate + H2O -> Glycerol 3-phosphate + H+ + Octadecanoate (n-C18:0) | periplasm | 3.1.1.5 | WP_083340848.1 | -
Phospholipase A2 (phosphatidylglycerol, n-C18:0) (periplasm) | H2O + Phosphatidylglycerol (dioctadecanoyl, n-C18:0) -> 1-Acyl-sn-glycero-3-phosphoglycerol (n-C18:0) + H+ + Octadecanoate (n-C18:0) | periplasm | - | - | -
Lysophospholipase L1 (2-acylglycerophosphoglycerol, n-C18:0) (periplasm) | 1-Acyl-sn-glycero-3-phosphoglycerol (n-C18:0) + H2O -> Glycerophosphoglycerol + H+ + Octadecanoate (n-C18:0) | periplasm | - | WP_083340848.1 | -
Cardiolipin synthase (periplasmic, n-C18:1) | 2 Phosphatidylglycerol (dioctadec-11-enoyl, n-C18:1) <-> Cardiolipin (tetraoctadec-11-enoyl, n-C18:1) + Glycerol | periplasm | - | WP_071109506.1 or WP_071110042.1 | -
Cardiolipin hydrolase (periplasm, n-C18:1) | Cardiolipin (tetraoctadec-11-enoyl, n-C18:1) + H2O -> H+ + 1,2-dioctadec-11-enoyl-sn-glycerol 3-phosphate + Phosphatidylglycerol (dioctadec-11-enoyl, n-C18:1) | periplasm | - | - | -
Phospholipase A2 (phosphatidate, n-C18:1) (periplasm) | H2O + 1,2-dioctadec-11-enoyl-sn-glycerol 3-phosphate -> 1-octadec-11-enoyl-sn-glycerol 3-phosphate + H+ + Octadecenoate (n-C18:1) | periplasm | - | - | -
Lysophospholipase L1 (2-acylglycerophosphotidate, n-C18:1) (periplasm) | 1-octadec-11-enoyl-sn-glycerol 3-phosphate + H2O -> Glycerol 3-phosphate + H+ + Octadecenoate (n-C18:1) | periplasm | - | WP_083340848.1 | -
Phosphatidylglycerol phosphate phosphatase (periplasm, n-C14:0) | H2O + Phosphatidylglycerophosphate (ditetradecanoyl, n-C14:0) -> Phosphatidylglycerol (ditetradecanoyl, n-C14:0) + Phosphate | periplasm | - | WP_071108219.1 or WP_071108937.1 | -
Phosphatidylglycerol phosphate phosphatase (periplasm, n-C14:1) | H2O + Phosphatidylglycerophosphate (ditetradec-7-enoyl, n-C14:1) -> Phosphatidylglycerol (ditetradec-7-enoyl, n-C14:1) + Phosphate | periplasm | - | WP_071108219.1 or WP_071108937.1 | -
Phosphatidylglycerol phosphate phosphatase (periplasm, n-C16:0) | H2O + Phosphatidylglycerophosphate (dihexadecanoyl, n-C16:0) -> Phosphatidylglycerol (dihexadecanoyl, n-C16:0) + Phosphate | periplasm | 3.1.3.27 | WP_071108219.1 or WP_071108937.1 | -
Phosphatidylglycerol phosphate phosphatase (periplasm, n-C16:1) | H2O + Phosphatidylglycerophosphate (dihexadec-9-enoyl, n-C16:1) -> Phosphatidylglycerol (dihexadec-9-enoyl, n-C16:1) + Phosphate | periplasm | 3.1.3.27 | WP_071108219.1 or WP_071108937.1 | -
Phosphatidylglycerol phosphate phosphatase (periplasm, n-C18:0) | H2O + Phosphatidylglycerophosphate (dioctadecanoyl, n-C18:0) -> Phosphatidylglycerol (dioctadecanoyl, n-C18:0) + Phosphate | periplasm | 3.1.3.27 | WP_071108219.1 or WP_071108937.1 | -
Phosphatidylglycerol phosphate phosphatase (periplasm, n-C18:1) | H2O + Phosphatidylglycerophosphate (dioctadec-11-enoyl, n-C18:1) -> Phosphatidylglycerol (dioctadec-11-enoyl, n-C18:1) + Phosphate | periplasm | 3.1.3.27 | WP_071108219.1 or WP_071108937.1 | -
Phospholipase A2 (phosphatidylethanolamine, n-C12:0) (periplasm) | H2O + Phosphatidylethanolamine (didodecanoyl, n-C12:0) -> 1-Acyl-sn-glycero-3-phosphoethanolamine (n-C12:0) + Dodecanoate (n-C12:0) + H+ | periplasm | - | - | -
Lysophospholipase L1 (2-acylglycerophosphoethanolamine, n-C12:0) (periplasm) | 1-Acyl-sn-glycero-3-phosphoethanolamine (n-C12:0) + H2O -> Dodecanoate (n-C12:0) + Sn-Glycero-3-phosphoethanolamine + H+ | periplasm | - | WP_083340848.1 | -
Phospholipase A2 (phosphatidylethanolamine, n-C14:0) (periplasm) | H2O + Phosphatidylethanolamine (ditetradecanoyl, n-C14:0) -> 1-Acyl-sn-glycero-3-phosphoethanolamine (n-C14:0) + H+ + Tetradecanoate (n-C14:0) | periplasm | - | - | -
Lysophospholipase L1 (2-acylglycerophosphoethanolamine, n-C14:0) (periplasm) | 1-Acyl-sn-glycero-3-phosphoethanolamine (n-C14:0) + H2O -> Sn-Glycero-3-phosphoethanolamine + H+ + Tetradecanoate (n-C14:0) | periplasm | - | WP_083340848.1 | -
Phospholipase A2 (phosphatidylethanolamine, n-C14:1) (periplasm) | H2O + Phosphatidylethanolamine (ditetradec-7-enoyl, n-C14:1) -> 1-Acyl-sn-glycero-3-phosphoethanolamine (n-C14:1) + H+ + Tetradecenoate (n-C14:1) | periplasm | - | - | -
Lysophospholipase L1 (2-acylglycerophosphoethanolamine, n-C14:1) (periplasm) | 1-Acyl-sn-glycero-3-phosphoethanolamine (n-C14:1) + H2O -> Sn-Glycero-3-phosphoethanolamine + H+ + Tetradecenoate (n-C14:1) | periplasm | - | WP_083340848.1 | -
Phospholipase A2 (phosphatidylethanolamine, n-C16:0) (periplasm) | H2O + Phosphatidylethanolamine (dihexadecanoyl, n-C16:0) -> 1-Acyl-sn-glycero-3-phosphoethanolamine (n-C16:0) + H+ + Hexadecanoate (n-C16:0) | periplasm | - | - | -
Lysophospholipase L1 (2-acylglycerophosphoethanolamine, n-C16:0) (periplasm) | 1-Acyl-sn-glycero-3-phosphoethanolamine (n-C16:0) + H2O -> Sn-Glycero-3-phosphoethanolamine + H+ + Hexadecanoate (n-C16:0) | periplasm | - | WP_083340848.1 | -
Phospholipase A2 (phosphatidylethanolamine, n-C16:1) (periplasm) | H2O + Phosphatidylethanolamine (dihexadec-9enoyl, n-C16:1) -> 1-Acyl-sn-glycero-3-phosphoethanolamine (n-C16:1) + H+ + Hexadecenoate (n-C16:1) | periplasm | - | - | -
Lysophospholipase L1 (2-acylglycerophosphoethanolamine, n-C16:1) (periplasm) | 1-Acyl-sn-glycero-3-phosphoethanolamine (n-C16:1) + H2O -> Sn-Glycero-3-phosphoethanolamine + H+ + Hexadecenoate (n-C16:1) | periplasm | - | WP_083340848.1 | -
Phospholipase A2 (phosphatidylethanolamine, n-C18:0) (periplasm) | H2O + Phosphatidylethanolamine (dioctadecanoyl, n-C18:0) -> 1-Acyl-sn-glycero-3-phosphoethanolamine (n-C18:0) + H+ + Octadecanoate (n-C18:0) | periplasm | - | - | -
Lysophospholipase L1 (2-acylglycerophosphoethanolamine, n-C18:0) (periplasm) | 1-Acyl-sn-glycero-3-phosphoethanolamine (n-C18:0) + H2O -> Sn-Glycero-3-phosphoethanolamine + H+ + Octadecanoate (n-C18:0) | periplasm | - | WP_083340848.1 | -
Phospholipase A2 (phosphatidylethanolamine, n-C18:1) (periplasm) | H2O + Phosphatidylethanolamine (dioctadec-11-enoyl, n-C18:1) -> 1-Acyl-sn-glycero-3-phosphoethanolamine (n-C18:1) + H+ + Octadecenoate (n-C18:1) | periplasm | - | - | -
Lysophospholipase L1 (2-acylglycerophosphoethanolamine, n-C18:1) (periplasm) | 1-Acyl-sn-glycero-3-phosphoethanolamine (n-C18:1) + H2O -> Sn-Glycero-3-phosphoethanolamine + H+ + Octadecenoate (n-C18:1) | periplasm | - | WP_083340848.1 | -

Genes: WP_043620885.1, WP_043620875.1, WP_071109391.1, WP_071110057.1, WP_043624243.1, WP_071109455.1, WP_071108678.1, WP_071109506.1, WP_071110042.1, WP_043623973.1, WP_071108523.1, WP_071109211.1, WP_071110764.1, WP_071109325.1, WP_083340766.1, WP_071110289.1, WP_083340848.1, WP_071108219.1, WP_071109969.1, WP_071108937.1, WP_071108176.1, WP_071110012.1, WP_071109198.1